EMBL GEMs Streptacidiphilus rugosus AM 16: Fatty acid synthesis
Organism: Streptacidiphilus rugosus AM 16
4 reactions and 2 genes.
The model file names no subsystems; reactions are grouped by the subsystem or pathway that their identifiers have in BiGG, VMH, KEGG or MetaCyc, so a group may be only a fragment of its pathway.

reaction | equation | compartment | EC | gene rule | PMID
FASC200ACP: Fatty acid biosynthesis (n-C20:0) | 3 H+ + Malonyl-[acyl-carrier protein] + 2 NADPH + Octadecanoyl-ACP (n-C18:0ACP) → Acyl carrier protein + CO2 + H2O + 2 NADP+ + Eicosanoyl-ACP (n-C20:0) | cytosol | - | - | -
KAS13: B-ketoacyl synthetase (octadecanoate) | Acetyl-CoA + 23 H+ + 8 Malonyl-CoA + 16 NADPH → 8 CO2 + 9 CoA + 7 H2O + 16 NADP+ + Octadecanoate (n-C18:0) | cytosol | 2.3.1.41 | WP_037605096.1 and WP_037607962.1 | -
KAS17: B-ketoacyl synthetase (n-C18:1) | Acetyl-CoA + 22 H+ + 8 Malonyl-CoA + 15 NADPH → 8 CO2 + 9 CoA + 7 H2O + 15 NADP+ + Octadecenoate (n-C18:1) | cytosol | - | WP_037605096.1 and WP_037607962.1 | -
KAS7: B-ketoacyl synthetase (n-C16:1) | Acetyl-CoA + 19 H+ + 7 Malonyl-CoA + 13 NADPH → 7 CO2 + 8 CoA + 6 H2O + Hexadecenoate (n-C16:1) + 13 NADP+ | cytosol | - | WP_037605096.1 and WP_037607962.1 | -